EMBL GEMs Sneathiella glossodoripedis JCM 23214: Amino acids and related molecules
Organism: Sneathiella glossodoripedis JCM 23214
6 reactions and 4 genes.
The model file names no subsystems; reactions are grouped by the subsystem or pathway that their identifiers have in BiGG, VMH, KEGG or MetaCyc, so a group may be only a fragment of its pathway.

1. Gamma glutamyltransferase (GGTAe2), EC 3.4.19, 3.4.19.13
   Reduced glutathione + H2O <=> Cys-Gly + L-Glutamate  (extracellular space)
   Genes: WP_025898916.1

2. Imidazoleglycerol phosphate dehydratase (IGPDH_1), EC 4.2.1.19
   D-erythro-1-(Imidazol-4-yl)glycerol 3-phosphate + H+ => H2O + 3-(Imidazol-4-yl)-2-oxopropyl phosphate  (cytosol)
   Genes: WP_025897572.1

3. Histidinol phosphate transaminase (HSTPTr), EC 2.6.1.9
   L-Glutamate + 3-(Imidazol-4-yl)-2-oxopropyl phosphate => 2-Oxoglutarate + H+ + L-Histidinol phosphate  (cytosol)
   Genes: WP_025897637.1

4. Methylmalonate semialdehyde dehydrogenase  acylating (MMSDHir)
   CoA + NAD+ + S Methylmalonate semialdehyde => CO2 + NADH + Propanoyl-CoA  (cytosol)

5. L methionine S oxide reductase  trdrd (METSR_S1), EC 1.8.4.13, 1.8.4.14
   Reduced thioredoxin + L Methionine S oxide => H2O + L-Methionine + Oxidized thioredoxin  (cytosol)
   Genes: WP_025899873.1

6. L methionine S oxide reductase  H2O2 (METSR_S2)
   Hydrogen peroxide + L-Methionine => H2O + L Methionine S oxide  (cytosol)
   Genes: WP_025899873.1

Genes: WP_025898916.1, WP_025897637.1, WP_025897572.1, WP_025899873.1